# Mismatch repair - Larimichthys crocea (large yellow croaker)
KEGG pathway lco03430
Organism: Larimichthys crocea (large yellow croaker) (Eukaryotes > Animals > Fishes > other Teleostei)
Projected from a reference pathway through KEGG orthologs, so not all of it need apply to this organism.
Class: Genetic Information Processing > Replication and repair

DNA mismatch repair (MMR) is a highly conserved biological pathway that plays a key role in maintaining genomic stability. MMR corrects DNA mismatches generated during DNA replication, thereby preventing mutations from becoming permanent in dividing cells. MMR also suppresses homologous recombination and was recently shown to play a role in DNA damage signaling. Defects in MMR are associated with genome-wide instability, predisposition to certain types of cancer including HNPCC, resistance to certain chemotherapeutic agents, and abnormalities in meiosis and sterility in mammalian systems. The Escherichia coli MMR pathway has been extensively studied and is well characterized. In E. coli, the mismatch-activated MutS-MutL-ATP complex licenses MutH to incise the nearest unmethylated GATC sequence. UvrD and an exonuclease generate a gap. This gap is filled by pol III and DNA ligase. The GATC sites are then methylated by Dam. Several human MMR proteins have been identified based on their homology to E. coli MMR proteins. These include human homologs of MutS and MutL. Although E. coli MutS and MutL proteins are homodimers, human MutS and MutL homologs are heterodimers. The role of hemimethylated dGATC sites as a signal for strand discrimination is not conserved from E. coli to human. Human MMR is presumed to be nick-directed in vivo, and is thought to discriminate daughter and template strands using a strand-specific nick.

Genes
* pold1 (104930344): DNA polymerase delta catalytic subunit [K02327; EC 2.7.7.7]
* pold2 (104930658): DNA polymerase delta subunit 2 [K02328]
* ssbp1 (104935987): single-stranded DNA-binding protein, mitochondrial [K03111]
* pold3 (104934997): DNA polymerase delta subunit 3 isoform X1 [K03504]
* pold4 (104937878): DNA polymerase delta subunit 4 [K03505]
* pcna (104921638): proliferating cell nuclear antigen [K04802]
* rpa1 (104923537): replication factor A1 [K07466]
* 104929452: replication factor A1 [K07466]
* mlh1 (104925823): DNA mismatch repair protein MLH1 [K08734]
* msh2 (104923481): DNA mismatch repair protein MSH2 [K08735]
* msh3 (104930140): DNA mismatch repair protein MSH3 [K08736]
* msh6 (104918635): DNA mismatch repair protein MSH6 [K08737]
* rpa2 (104919561): replication factor A2 [K10739]
* 104924892: replication factor A2 [K10739]
* rpa3 (104938493): replication factor A3 [K10740]
* exo1 (104929387): exonuclease 1 [K10746; EC 3.1.-.-]
* lig1 (104926552): DNA ligase 1 [K10747; EC 6.5.1.1, 6.5.1.6, 6.5.1.7]
* rfc1 (104927676): replication factor C subunit 1 [K10754]
* rfc4 (104925468): replication factor C subunit 4 [K10755]
* rfc2 (104938028): replication factor C subunit 2 [K10755]
* rfc5 (104920669): replication factor C subunit 5 [K10756]
* rfc3 (104928210): replication factor C subunit 3 [K10756]
* pms2 (104918058): DNA mismatch repair protein PMS2 [K10858]
